# Lipopolysaccharide biosynthesis - Thermomonas aquatica
KEGG pathway thes00540
Organism: Thermomonas aquatica (Prokaryotes > Bacteria > other Gammaproteobacteria > Thermomonas)
The steps and any description are KEGG's general ones. This genome's genes are matched to them by orthology.
Class: Metabolism > Glycan biosynthesis and metabolism

Lipopolysaccharide (LPS) is the major component of the outer membrane of Gram-negative bacteria consisting of three domains: a hydrophobic anchor called lipid A, a non-repeating core oligosaccharide (OS) and a repetitive glycan polymer called O-antigen or O-polysaccharide (O-PS). The enzymes for the biosynthesis of lipid A are well conserved among Gram-negative bacterial species. The core OS connecting lipid A with O-antigen is divided into inner and outer parts. Five core types, K-12 and R1-R4, are identified in Escherichia coli, with the common inner part composed of Kdo (ketodeoxyoctulosonic acid) and Hep (heptose) residues and the outer part made of various sugar residues. O-antigen is the most variable part used for serotyping of pathogenic Escherichia coli, where about 170 types are known. All three domains are involved in toxicity, pathogenicity, antimicrobial resistance and other activities.

KDO2-lipid A biosynthesis, Raetz pathway, LpxL-LpxM type (module M00060, partly present)
(1) UDP-N-acetyl-alpha-D-glucosamine => UDP-3-O-(3-hydroxytetradecanoyl)-N-acetylglucosamine. (3R)-3-Hydroxytetradecanoyl-[acyl-carrier protein] + UDP-N-acetyl-alpha-D-glucosamine <=> Acyl-carrier protein + UDP-3-O-(3-hydroxytetradecanoyl)-N-acetylglucosamine (R04567, EC 2.3.1.129). Catalysed by UDP-N-acetylglucosamine acyltransferase: lpxA (FHQ07_13000).
(2) UDP-3-O-(3-hydroxytetradecanoyl)-N-acetylglucosamine => UDP-3-O-(3-hydroxytetradecanoyl)-D-glucosamine. UDP-3-O-(3-hydroxytetradecanoyl)-N-acetylglucosamine + H2O <=> UDP-3-O-(3-hydroxytetradecanoyl)-D-glucosamine + Acetate (R04587, EC 3.5.1.108). Catalysed by UDP-3-O-[3-hydroxymyristoyl] N-acetylglucosamine deacetylase: FHQ07_05790.
(3) UDP-3-O-(3-hydroxytetradecanoyl)-D-glucosamine => UDP-2,3-bis(3-hydroxytetradecanoyl)glucosamine. UDP-3-O-(3-hydroxytetradecanoyl)-D-glucosamine + (3R)-3-Hydroxytetradecanoyl-[acyl-carrier protein] <=> UDP-2,3-bis(3-hydroxytetradecanoyl)glucosamine + Acyl-carrier protein (R04550, EC 2.3.1.191). Catalysed by UDP-3-O-[3-hydroxymyristoyl] glucosamine N-acyltransferase: lpxD (FHQ07_13010).
(4) UDP-2,3-bis(3-hydroxytetradecanoyl)glucosamine => Lipid X. UDP-2,3-bis(3-hydroxytetradecanoyl)glucosamine + H2O <=> UMP + Lipid X (R04549, EC 3.6.1.54). Catalysed by UDP-2,3-diacylglucosamine hydrolase: lpxH (FHQ07_04560).
(5) UDP-2,3-bis(3-hydroxytetradecanoyl)glucosamine + Lipid X => Lipid A disaccharide. UDP-2,3-bis(3-hydroxytetradecanoyl)glucosamine + Lipid X <=> UDP + Lipid A disaccharide (R04606, EC 2.4.1.182). Catalysed by lipid-A-disaccharide synthase: FHQ07_12995.
(6) Lipid A disaccharide => 2,3,2'3'-Tetrakis(3-hydroxytetradecanoyl)-D-glucosaminyl-1,6-beta-D-glucosamine 1,4'-bisphosphate. ATP + Lipid A disaccharide <=> ADP + 2,3,2'3'-Tetrakis(3-hydroxytetradecanoyl)-D-glucosaminyl-1,6-beta-D-glucosamine 1,4'-bisphosphate (R04657, EC 2.7.1.130). Catalysed by tetraacyldisaccharide 4'-kinase: FHQ07_00130.
(7) 2,3,2'3'-Tetrakis(3-hydroxytetradecanoyl)-D-glucosaminyl-1,6-beta-D-glucosamine 1,4'-bisphosphate => 3-Deoxy-D-manno-octulosonyl-lipid IV(A). 2,3,2'3'-Tetrakis(3-hydroxytetradecanoyl)-D-glucosaminyl-1,6-beta-D-glucosamine 1,4'-bisphosphate + CMP-3-deoxy-D-manno-octulosonate <=> 3-Deoxy-D-manno-octulosonyl-lipid IV(A) + CMP (R04658, EC 2.4.99.12). Catalysed by 3-deoxy-D-manno-octulosonic-acid transferase: FHQ07_10660.
(8) 3-Deoxy-D-manno-octulosonyl-lipid IV(A) => KDO2-lipid IVA. 3-Deoxy-D-manno-octulosonyl-lipid IV(A) + CMP-3-deoxy-D-manno-octulosonate <=> KDO2-lipid IVA + CMP (R05074, EC 2.4.99.13). Catalysed by 3-deoxy-D-manno-octulosonic-acid transferase: FHQ07_10660.
(9) KDO2-lipid IVA => Lauroyl-KDO2-lipid IV(A). Dodecanoyl-[acyl-carrier protein] + KDO2-lipid IVA <=> Lauroyl-KDO2-lipid IV(A) + Acyl-carrier protein (R05146, EC 2.3.1.241). Catalysed by Kdo2-lipid IVA lauroyltransferase/acyltransferase: FHQ07_07820, lpxL (FHQ07_10655).
(10) Lauroyl-KDO2-lipid IV(A) => KDO2-lipid A. Reaction R05075. No gene is listed for this step.

Further reactions
- 3-Deoxy-D-manno-octulosonyl-lipid IV(A) => 4-O-Phospho-alpha-Kdo-(2->6)-lipid IVA. 3-Deoxy-D-manno-octulosonyl-lipid IV(A) + ATP <=> 4-O-Phospho-alpha-Kdo-(2->6)-lipid IVA + ADP (R09767, EC 2.7.1.166). Catalysed by 3-deoxy-D-manno-octulosonic acid kinase: FHQ07_03240.
- Octadecanoyl-[acyl-carrier protein] + H. pylori KDO2-lipid IVA <=> Stearoyl-KDO2-lipid IVA + Acyl-carrier protein (R12193, EC 2.3.1.-). Catalysed by Kdo2-lipid IVA lauroyltransferase/acyltransferase: FHQ07_07820, lpxL.
- 3-Deoxy-D-manno-octulosonyl-lipid IV(A) + CMP-3-deoxy-D-manno-octulosonate <=> Di[3-deoxy-D-manno-octulosonyl]-lipid IV(A) + CMP (R06285, EC 2.4.99.13). Catalysed by 3-deoxy-D-manno-octulosonic-acid transferase: FHQ07_10660.
